# SVEP1
Organism: Macaca mulatta

Receptors in cell-cell communication lists:
ITGA4: listed by ConnectomeDB2025; inferred from the human pair; PMID 35802072
ITGA9: listed by ConnectomeDB2025; inferred from the human pair; PMID 35802072
ITGB1: listed by ConnectomeDB2025; inferred from the human pair; PMID 35802072
PEAR1: listed by ConnectomeDB2025; inferred from the human pair; PMID 36792666
TEK: listed by ConnectomeDB2025; inferred from the human pair; PMID 37097004
TIE1: listed by ConnectomeDB2025; inferred from the human pair; PMID 37097004, 37338522